Bacterial cellulose biosynthesis in Hyphomonas johnsonii MHS-2

Class: Glycan metabolism. Proteins placed by automatic annotation (unreviewed entries).

Member: cellulose synthase (UDP-forming) (EC 2.4.1.12). Genes: HJO_09429 (A0A059FNI0)
  [(1->4)-beta-D-glucosyl](n) + UDP-alpha-D-glucose = [(1->4)-beta-D-glucosyl](n+1) + UDP + H(+) [RHEA:19929]
Other members. Genes: HJO_09434 (A0A059FNZ5)
